AGORA2 Roseburia intestinalis ERR2221171: Vitamin B12 metabolism
Organism: Roseburia intestinalis ERR2221171
24 reactions and 12 genes.

- Adenosyl cobyrinate diamide + 4 ATP + 4 L-glutamine + 4 H2O => adenosyl-cobyric acid + 4 ADP + 4 L-glutamate + 4 H+ + 4 phosphate in the cytosol. adenosylcobyric acid synthase (glutamine-hydrolysing) (EC 6.3.5.10), encoded by ERR2221171.contigs.RAST.CDS.2047. MetaNetX MNXR81554.
- adenosyl-cobyric acid + 1-Aminopropan-2-ol + ATP => Adenosyl cobinamide + ADP + H+ + phosphate in the cytosol. adenosylcobinamide-phosphate synthase (EC 6.3.1.10), encoded by ERR2221171.contigs.RAST.CDS.2053. MetaNetX MNXR81553.
- Adenosyl cobinamide + ATP => Adenosyl cobinamide phosphate + ADP + H+ in the cytosol. Adenosyl cobinamide kinase (EC 2.7.1.156), encoded by ERR2221171.contigs.RAST.CDS.2049. MetaNetX MNXR81559.
- Adenosyl cobinamide phosphate + GTP + H+ => Adenosine-GDP-cobinamide + Diphosphate in the cytosol. Adenosyl cobinamide phosphate guanyltransferase (EC 2.7.1.156), encoded by ERR2221171.contigs.RAST.CDS.2049. MetaNetX MNXR356.
- Adenosine-GDP-cobinamide + N1-(alpha-D-ribosyl)-5,6-dimethylbenzimidazole => Adenosylcobalamin + GMP + H+ in the cytosol. Adenosylcobalamin 5-phosphate synthase (EC 3.1.3.73), encoded by ERR2221171.contigs.RAST.CDS.2050. MetaNetX MNXR81563.
- Adenosyl cobinamide + GTP => Adenosyl cobinamide phosphate + GDP + H+ in the cytosol. Adenosyl cobinamide kinase (GTP) (EC 2.7.1.156), encoded by ERR2221171.contigs.RAST.CDS.2049. MetaNetX MNXR85460.
- ATP + Cobinamide + H+ <=> Adenosyl cobinamide + triphosphate(5-) in the cytosol. Cobinamide adenyltransferase (EC 2.5.1.17), no gene assigned. MetaNetX MNXR81868.
- adenosyl-cobyric acid + D-1-Aminopropan-2-ol O-phosphate + ATP => Adenosyl cobinamide phosphate + ADP + H+ + phosphate in the cytosol. adenosylcobinamide-phosphate synthase (EC 6.3.1.10), encoded by ERR2221171.contigs.RAST.CDS.2053. MetaNetX MNXR469.
- cobalt-precorrin 8 <=> Cobyrinate in the cytosol. precorrin-8X methylmutase (EC 5.4.1.2), encoded by ERR2221171.contigs.RAST.CDS.2392. MetaNetX MNXR82041.
- 2 S-Adenosyl-L-methionine + Coproporphyrinogen III => 2 CO2 + 2 5-Deoxyadenosine + 2 L-methionine + Protoporphyrinogen IX in the cytosol. Oxygen Independent coproporphyrinogen-III oxidase (EC 1.3.99.22), no gene assigned. MetaNetX MNXR1273.
- 3 Fumarate + Protoporphyrinogen IX => Protoporphyrin + 3 Succinate in the cytosol. protoporphyrinogen oxidase (anaerobic) (EC 1.3.3.4), no gene assigned. MetaNetX MNXR69778.
- S-Adenosyl-L-methionine + Precorrin 3B => S-Adenosyl-L-homocysteine + 3 H+ + Precorrin 4 in the cytosol. precorrin-3B C17-methyltransferase (EC 2.1.1.131), encoded by ERR2221171.contigs.RAST.CDS.2388. MetaNetX MNXR4114.
- S-Adenosyl-L-methionine + Precorrin 1 <=> S-Adenosyl-L-homocysteine + dihydrosirohydrochlorin in the cytosol. S adenosyl L methionine precorrin 1 C methyltransferase, encoded by ERR2221171.contigs.RAST.CDS.2198. MetaNetX MNXR6043.
- S-Adenosyl-L-methionine + Uroporphyrinogen III <=> S-Adenosyl-L-homocysteine + H+ + Precorrin 1 in the cytosol. S adenosyl L methionine uroporphyrinogen III C methyltransferase, encoded by ERR2221171.contigs.RAST.CDS.2198. MetaNetX MNXR5475.
- S-Adenosyl-L-methionine + dihydrosirohydrochlorin => S-Adenosyl-L-homocysteine + H+ + Precorrin 3 A in the cytosol. precorrin-2 C20-methyltransferase (EC 2.1.1.130), encoded by ERR2221171.contigs.RAST.CDS.2385. MetaNetX MNXR4115.
- dihydrosirohydrochlorin + NAD+ => H+ + NADH + sirohydrochlorin in the cytosol. sirohydrochlorin dehydrogenase (NAD) (EC 1.3.1.76, 2.1.1.107), no gene assigned. MetaNetX MNXR69898.
- Co2+ + sirohydrochlorin => cobalt-precorrin 2 + H+ in the cytosol. sirohydrochlorin cobaltochelatase, irreversible (EC 4.99.1.3), encoded by ERR2221171.contigs.RAST.CDS.952. MetaNetX MNXR85382.
- S-Adenosyl-L-methionine + cobalt-precorrin 2 => S-Adenosyl-L-homocysteine + cobalt-precorrin 3 + H+ in the cytosol. precorrin-2 C20-methyltransferase (EC 2.1.1.130), encoded by ERR2221171.contigs.RAST.CDS.2385. MetaNetX MNXR82029.
- S-Adenosyl-L-methionine + cobalt-precorrin 3 => S-Adenosyl-L-homocysteine + cobalt-precorrin 4 in the cytosol. precorrin-3B C17-methyltransferase (EC 2.1.1.131), encoded by ERR2221171.contigs.RAST.CDS.2388. MetaNetX MNXR68567.
- S-Adenosyl-L-methionine + cobalt-precorrin 4 => S-Adenosyl-L-homocysteine + cobalt-precorrin 5 + H+ in the cytosol. precorrin-4 C11-methyltransferase (EC 2.1.1.133), encoded by ERR2221171.contigs.RAST.CDS.2390. MetaNetX MNXR68568.
- Fe2+ + sirohydrochlorin => 3 H+ + Siroheme in the cytosol. sirohydrochlorin ferrochelatase (EC 2.1.1.107, 1.3.1.76, 4.99.1.4), encoded by ERR2221171.contigs.RAST.CDS.2198. MetaNetX MNXR69900.
- S-Adenosyl-L-methionine + Precorrin 4 => S-Adenosyl-L-homocysteine + H+ + Precorrin 5 in the cytosol. precorrin-4 C11-methyltransferase (EC 2.1.1.133), encoded by ERR2221171.contigs.RAST.CDS.2390. MetaNetX MNXR4113.
- H+ + Precorrin 8 => Hydrogenobyrinate in the cytosol. precorrin-8X methylmutase (EC 5.4.1.2), encoded by ERR2221171.contigs.RAST.CDS.2392. MetaNetX MNXR83577.
- N1-(5-Phospho-alpha-D-ribosyl)-5,6-dimethylbenzimidazole + H2O => phosphate + N1-(alpha-D-ribosyl)-5,6-dimethylbenzimidazole in the cytosol. alpha-ribazole 5-phosphate phosphatase (EC 3.1.3.-), encoded by ERR2221171.contigs.RAST.CDS.3700 or ERR2221171.contigs.RAST.CDS.3575. MetaNetX MNXR4671.

Genes: ERR2221171.contigs.RAST.CDS.2049, ERR2221171.contigs.RAST.CDS.2053, ERR2221171.contigs.RAST.CDS.2047, ERR2221171.contigs.RAST.CDS.2050, ERR2221171.contigs.RAST.CDS.2385, ERR2221171.contigs.RAST.CDS.2388, ERR2221171.contigs.RAST.CDS.2390, ERR2221171.contigs.RAST.CDS.2392, ERR2221171.contigs.RAST.CDS.2198, ERR2221171.contigs.RAST.CDS.3700, ERR2221171.contigs.RAST.CDS.3575, ERR2221171.contigs.RAST.CDS.952